# Integrated stress response (ISR) signaling pathway - Anopheles arabiensis
KEGG pathway aara04156
Organism: Anopheles arabiensis (Eukaryotes > Animals > Insects > Diptera)
Genes are placed on KEGG's reference pathway by orthology. The organism may not use every step.
Class: Cellular Processes > Cell growth and death

Genes
Hsc70-3 (120897567): LOW QUALITY PROTEIN: endoplasmic reticulum chaperone BiP [K09490; EC 5.6.1.10]
120908664: eukaryotic translation initiation factor 2-alpha kinase-like isoform X1 [K08860; EC 2.7.11.1]
Gcn2 (120902525): eIF-2-alpha kinase GCN2 [K16196; EC 2.7.11.1]
120893893: gamma-aminobutyric acid receptor-associated protein [K08341]
120893239: heat shock protein 83 [K04079]
120896244: heat shock protein 83-like [K04079]
120896245: heat shock protein 83 [K04079]
120894041: coiled-coil-helix-coiled-coil-helix domain-containing protein 2-like [K22758]
Chchd2 (120905456): coiled-coil-helix-coiled-coil-helix domain-containing protein 10, mitochondrial [K22758]
Lon (120899698): lon protease homolog, mitochondrial isoform X1 [K08675; EC 3.4.21.53]
120903090: eukaryotic translation initiation factor 2-alpha kinase 1-like isoform X1 [K16194; EC 2.7.11.1]
eIF2alpha (120902266): eukaryotic translation initiation factor 2 subunit 1 [K03237]
eIF2beta (120905092): eukaryotic translation initiation factor 2 subunit 2 isoform X1 [K03238]
eIF2Balpha (120894040): translation initiation factor eIF-2B subunit alpha [K03239]
eIF2Bbeta (120895881): translation initiation factor eIF-2B subunit beta [K03754]
eIF2Bgamma (120908572): translation initiation factor eIF-2B subunit gamma [K03241]
eIF2Bdelta (120894482): translation initiation factor eIF-2B subunit delta isoform X1 [K03680]
eIF2Bepsilon (120906364): translation initiation factor eIF-2B subunit epsilon [K03240]
ASK67_gt03 (26121202): tRNA-Met [K14230]
flw (120898266): serine/threonine-protein phosphatase PP1-beta catalytic subunit isoform X1 [K06269; EC 3.1.3.16]
Pp1-87B (120903961): serine/threonine-protein phosphatase alpha-2 isoform isoform X1 [K06269; EC 3.1.3.16]
crc (120905189): uncharacterized protein LOC120905189 isoform X1 [K04374]
Hsc70-5 (120899858): heat shock 70 kDa protein cognate 5 [K04043]
120893877: heat shock protein 60A [K04077; EC 5.6.1.7]
Tor (120901989): serine/threonine-protein kinase Tor [K07203; EC 2.7.11.1]
raptor (120899917): LOW QUALITY PROTEIN: regulatory-associated protein of mTOR [K07204]
Lst8 (120905698): protein LST8 homolog [K08266]
Tti1 (120907487): TELO2-interacting protein 1 homolog [K20403]
120893687: glutathione-specific gamma-glutamylcyclotransferase 1 [K07232; EC 4.3.2.7]
120895589: putative glutathione-specific gamma-glutamylcyclotransferase 2 [K07232; EC 4.3.2.7]
